Organism: Pisum sativum
Source: MapMan bin assignment (PLAZA 5.0)

Genes assigned to this bin (1):
- Psat5g200040

MapMan bin: Photosynthesis > photophosphorylation > photosystem I > LHC-I complex > component LHCa4
Identifier: 1.1.4.1.4
Parent bin: Photosynthesis > photophosphorylation > photosystem I > LHC-I complex
